# Glyma.11G025700 targets

Organism: Glycine max
Source: PlantRegMap
Method: promoter motif matches that lie in conserved elements or pass the FunTFBS conservation filter

Targets with a functional binding site (FunTFBS) (88):
Glyma.16G123700, Glyma.06G223500, Glyma.20G197100, Glyma.13G359500, Glyma.12G050700, Glyma.09G072100, Glyma.01G068000, Glyma.14G007700, Glyma.03G068100, Glyma.10G198200, Glyma.01G229500, Glyma.08G068700, Glyma.03G171100, Glyma.11G012300, Glyma.06G289000, Glyma.12G064000, Glyma.17G224900, Glyma.06G074600, Glyma.11G136000, Glyma.03G103600, Glyma.06G075000, Glyma.02G124500, Glyma.12G119900, Glyma.19G172200, Glyma.10G029600,
Glyma.05G118300, Glyma.02G250700, Glyma.09G131500, Glyma.13G176300, Glyma.04G073900, Glyma.06G157800, Glyma.15G070200, Glyma.14G134900, Glyma.13G116600, Glyma.12G190100, Glyma.11G030500, Glyma.15G139300, Glyma.13G035100, Glyma.16G105600, Glyma.11G186500, Glyma.18G037900, Glyma.11G037800, Glyma.03G222000, Glyma.08G186200, Glyma.04G052000, Glyma.07G152900, Glyma.06G185100, Glyma.08G332900, Glyma.19G033500, Glyma.U016200,
Glyma.08G334900, Glyma.11G140500, Glyma.13G253400, Glyma.16G097000, Glyma.12G095700, Glyma.07G043600, Glyma.04G073500, Glyma.01G211200, Glyma.08G175900, Glyma.17G206100, Glyma.06G110400, Glyma.10G193200, Glyma.05G029900, Glyma.16G206200, Glyma.09G107000, Glyma.03G086200, Glyma.18G204000, Glyma.02G176100, Glyma.06G285900, Glyma.U005900, Glyma.04G219100, Glyma.11G246600, Glyma.15G180900, Glyma.13G311600, Glyma.08G034600,
Glyma.08G028300, Glyma.07G120400, Glyma.02G206100, Glyma.16G094600, Glyma.11G208000, Glyma.13G069200, Glyma.14G096800, Glyma.07G080300, Glyma.U012100, Glyma.19G229700, Glyma.15G014400, Glyma.09G192800, Glyma.15G061500

Targets with a motif in a conserved element (229):
Glyma.15G120900, Glyma.05G033600, Glyma.05G051600, Glyma.08G289700, Glyma.20G081500, Glyma.06G315300, Glyma.05G082800, Glyma.06G318200, Glyma.14G070900, Glyma.20G002600, Glyma.07G152100, Glyma.20G091200, Glyma.17G178000, Glyma.13G202800, Glyma.10G283600, Glyma.03G105600, Glyma.03G059700, Glyma.05G190100, Glyma.06G001000, Glyma.13G312500, Glyma.03G230900, Glyma.17G255800, Glyma.16G002500, Glyma.07G192700, Glyma.06G178000,
Glyma.20G037800, Glyma.19G194700, Glyma.09G182400, Glyma.02G242000, Glyma.18G006700, Glyma.02G066200, Glyma.11G060900, Glyma.14G115300, Glyma.16G164700, Glyma.18G170900, Glyma.19G149500, Glyma.13G254900, Glyma.07G175200, Glyma.20G075500, Glyma.01G217400, Glyma.11G029200, Glyma.09G137600, Glyma.01G067000, Glyma.10G124000, Glyma.01G095400, Glyma.19G214500, Glyma.17G139500, Glyma.10G127000, Glyma.14G205400, Glyma.14G130600,
Glyma.06G285600, Glyma.03G198300, Glyma.20G029600, Glyma.05G097500, Glyma.07G220200, Glyma.17G190300, Glyma.17G096800, Glyma.05G027500, Glyma.09G073000, Glyma.10G237800, Glyma.18G169300, Glyma.08G243500, Glyma.12G239500, Glyma.18G067300, Glyma.12G078400, Glyma.13G202600, Glyma.12G078100, Glyma.09G146100, Glyma.06G049700, Glyma.12G216700, Glyma.12G152200, Glyma.08G220200, Glyma.09G074500, Glyma.15G059900, Glyma.02G096700,
Glyma.18G160300, Glyma.20G017800, Glyma.16G217700, Glyma.11G086800, Glyma.06G122900, Glyma.07G219600, Glyma.15G252700, Glyma.10G135100, Glyma.01G154500, Glyma.18G067800, Glyma.10G294900, Glyma.13G100400, Glyma.20G075900, Glyma.11G201900, Glyma.15G134900, Glyma.U027600, Glyma.20G202500, Glyma.08G354700, Glyma.11G223000, Glyma.05G032700, Glyma.12G043200, Glyma.13G036800, Glyma.05G199300, Glyma.14G173000, Glyma.17G090900,
Glyma.12G116900, Glyma.01G054800, Glyma.16G012000, Glyma.03G055600, Glyma.17G209200, Glyma.06G254000, Glyma.01G091900, Glyma.04G048200, Glyma.11G097600, Glyma.04G038500, Glyma.10G020600, Glyma.14G219700, Glyma.04G136700, Glyma.07G092100, Glyma.11G252600, Glyma.03G164200, Glyma.05G203700, Glyma.02G305600, Glyma.17G233200, Glyma.10G037700, Glyma.13G029100, Glyma.09G161000, Glyma.19G042500, Glyma.06G244300, Glyma.13G360600,
Glyma.13G095300, Glyma.06G049500, Glyma.U029400, Glyma.12G166200, Glyma.17G133600, Glyma.07G114700, Glyma.03G136700, Glyma.15G031700, Glyma.16G178800, Glyma.02G123700, Glyma.17G150500, Glyma.02G302500, Glyma.07G057200, Glyma.09G109500, Glyma.13G233300, Glyma.03G216900, Glyma.05G028100, Glyma.02G157400, Glyma.19G196200, Glyma.02G291500, Glyma.15G224800, Glyma.12G207100, Glyma.15G206100, Glyma.06G125000, Glyma.06G062400,
Glyma.03G105800, Glyma.12G059700, Glyma.13G147400, Glyma.05G074900, Glyma.09G073700, Glyma.12G162600, Glyma.11G075000, Glyma.13G243500, Glyma.03G157300, Glyma.05G198600, Glyma.07G168700, Glyma.06G146700, Glyma.10G176800, Glyma.11G130500, Glyma.05G149900, Glyma.12G207000, Glyma.04G105300, Glyma.16G011500, Glyma.20G213900, Glyma.20G018500, Glyma.01G048700, Glyma.18G156400, Glyma.03G064000, Glyma.07G219000, Glyma.06G000900,
Glyma.09G161500, Glyma.03G107000, Glyma.05G013800, Glyma.17G094000, Glyma.U029800, Glyma.06G140800, Glyma.07G018000, Glyma.03G210400, Glyma.07G224600, Glyma.11G176300, Glyma.08G065200, Glyma.16G196200, Glyma.19G024600, Glyma.09G278300, Glyma.11G117800, Glyma.07G140600, Glyma.18G166200, Glyma.18G074100, Glyma.08G334100, Glyma.18G128900, Glyma.15G246900, Glyma.14G056200, Glyma.09G109200, Glyma.16G115100, Glyma.19G143900,
Glyma.20G079700, Glyma.10G002500, Glyma.07G237400, Glyma.11G130000, Glyma.19G237500, Glyma.01G066900, Glyma.13G028300, Glyma.15G042000, Glyma.02G108300, Glyma.05G138600, Glyma.16G210400, Glyma.16G088000, Glyma.02G244300, Glyma.U025200, Glyma.05G031000, Glyma.07G136500, Glyma.01G117700, Glyma.03G136400, Glyma.15G013300, Glyma.17G202700, Glyma.19G165600, Glyma.11G025700, Glyma.U021700, Glyma.12G013100, Glyma.14G214800,
Glyma.01G168400, Glyma.06G242400, Glyma.06G180200, Glyma.01G220600
